One subsystem of 9940 (GEMsforTrophicLevels), a genome-scale metabolic model of Ovis aries: 10 reactions and 192 genes.

- [protein]-omega-N-(ADP-D-ribosyl)-L-arginine + H2O → [protein]-L-arginine + ADP-ribose in the cytosol. HMR_7624 (EC 3.2.2.19), encoded by ENSOARG00020001952.
- [protein]-L-arginine + H2O → [protein]-L-citrulline + NH4+ in the cytosol. HMR_7622 (EC 3.5.3.15), encoded by PADI3 or PADI1 or PADI2.
- [protein]-L-citrulline + H2O → [protein] + citrulline in the cytosol. HMR_9735, no gene assigned.
- [protein] + asparagine → [protein]-L-asparagine + H2O in the cytosol. HMR_7282, no gene assigned.
- [protein] + tyrosine → [protein]-L-tyrosine + H2O in the cytosol. HMR_7616, no gene assigned.
- [protein]-L-tyrosine + ATP → [protein]-tyrosine-phosphate + ADP + H+ in the cytosol. HMR_7617 (EC 2.7.10.1, 2.7.10.2, 2.7.12.1, 2.7.12.2), encoded by (ERBB2 and EGFR) or (MAP2K1 and MAP2K2) or (EPHA1 and PTK2B and LCK) or (FLT4 and KDR) or TESK2 or EPHA5 or SYK or ROR2 or MUSK or TIE1 or MET or ABL1 or EPHB6 or DDR2 or MERTK or TNK2 or EPHB3 or EPHA3 or ROS1 or SRMS or PTK6 or PTK2 or TYK2 or EPHA6 or ERBB3 or FRK or HCK or IGF1R or ALK or DYRK2 or FYN or TESK1 or JAK3 or NTRK3 or INSR or JAK2 or BLK or SPRYD3 or TEK or EPHA7 or BMX or SRC or YES1 or TXK or DYRK4 or TEC or MAP2K5 or FLT1 or PBK or MAP2K7 or DYRK3 or TYRO3 or CLK2 or FLT3 or CSF1R or PDGFRB or FGFR4 or TTK or PDGFRA or ENSOARG00020015110 or EPHB4 or KIT or CLK4 or DYRK1B or EPHA2 or ENSOARG00020016071 or EPHB2 or EPHA10 or MST1R or CLK1 or AXL or FES or ENSOARG00020016799 or EPHA4 or BTK or MAP2K4 or MATK or EPHA8 or EPHB1 or DYRK1A or PTK7 or RYK or FGFR2 or DDR1 or ENSOARG00020019949 or FGR or ABL2 or ITK or RET or FGFR1 or PEAK1 or ERBB4 or FGFR3 or CSK or CLK3 or LYN or ENSOARG00020025892 or MAP2K6 or JAK1 or INSRR or NTRK1 or MAP2K3.
- [protein]-tyrosine-phosphate + H2O → [protein]-L-tyrosine + Pi in the cytosol. HMR_7618 (EC 3.1.3.48), encoded by ENSOARG00020000497 or PTPDC1 or DUSP12 or ENSOARG00020001183 or PTPN3 or PTPRF or CDC14B or CDC14A or PTPRZ1 or PTPRR or ENSOARG00020002404 or PTPRO or STYXL2 or ENSOARG00020003286 or DUSP16 or ENSOARG00020003791 or CDC25B or ENSOARG00020003882 or PTPRK or SSH1 or PTPN12 or DUSP15 or ENSOARG00020005036 or PTPRA or DUSP29 or ENSOARG00020006598 or PTP4A2 or DUSP6 or CHMP4A or DUSP11 or PTPRS or DUSP8 or ENSOARG00020009880 or EYA1 or ENSOARG00020010129 or PTPN23 or PTPRD or DUSP10 or SSH3 or PTPN1 or DUSP26 or PTPRC or PTPRN or PTPN21 or EPM2A or PTPRU or MTMR3 or PTPMT1 or CDKN3 or CDC25C or PTPRT or DUSP5 or ENSOARG00020015479 or SSH2 or DUSP19 or PTPN14 or PTPRM or DUSP1 or ENSOARG00020019275 or EYA3 or PTPN13 or EYA2 or ENSOARG00020019786 or EYA4 or PTPN9 or PTPN6 or PTPN4 or STYXL1 or ENSOARG00020023589 or DUSP4 or PTPN2 or DUSP9 or CDC25A or PTPRE or PTPRG or DUSP7 or PTPN5 or DNAJC6 or FRMPD2.
- [protein]-L-tyrosine + PAPS ⇌ [protein]-tyrosine-O-sulfate + H+ + PAP in the cytosol. HMR_7619 (EC 2.8.2.20), encoded by TPST2 or TPST1.
- [protein] + arginine → [protein]-L-arginine + H2O in the cytosol. HMR_7621, no gene assigned.
- H2O + N(omega)-(ADP-D-ribosyl)-L-arginine → ADP-ribose + arginine in the cytosol. HMR_7626 (EC 3.2.2.19), encoded by ENSOARG00020001952.

Subsystem: Protein modification